CTP biosynthesis via de novo pathway in Variovorax gossypii

Class: Pyrimidine metabolism. Proteins placed by automatic annotation (unreviewed entries).

Sub-pathway: UDP from UMP (UMPK route)
Step 1 of 1: UMP kinase (EC 2.7.4.22). Genes: pyrH (EJP69_01290, A0A431TQQ5)
  UMP + ATP = UDP + ADP [RHEA:24400]

Sub-pathway: CTP from UDP
Step 2 of 2: CTP synthase (glutamine hydrolyzing) (EC 6.3.4.2). Genes: pyrG (EJP69_24685, A0A431TF40)
  UTP + L-glutamine + ATP + H2O = CTP + L-glutamate + ADP + phosphate + 2 H(+) [RHEA:26426]
  UTP + NH4(+) + ATP = CTP + ADP + phosphate + 2 H(+) [RHEA:16597]
  L-glutamine + H2O = L-glutamate + NH4(+) [RHEA:15889]
